Cytoskeleton organisation > microtubular network > Kinesin microtubule-based motor protein activities > motor protein (Kinesin-14)
Pisum sativum, MapMan bin assignment (PLAZA 5.0)

Identifier: 20.1.3.12
Parent bin: Cytoskeleton organisation > microtubular network > Kinesin microtubule-based motor protein activities

Genes assigned to this bin (22):
Psat0s1701g0040 Psat0s3135g0280 Psat0s3632g0040 Psat1g009760 Psat1g037560 Psat1g211320 Psat2g005960 Psat2g091360 Psat2g146880 Psat3g021160 Psat3g073920 Psat4g106800 Psat4g117240 Psat4g119320 Psat5g166160 Psat5g249560 Psat6g152280 Psat6g163640 Psat7g012000 Psat7g033040 Psat7g105400 Psat7g122120
